L-kynurenine degradation in Hymenobacter elongatus

Class: Amino-acid degradation. Proteins placed by automatic annotation (unreviewed entries).

Sub-pathway: L-alanine and anthranilate from L-kynurenine
Step 1 of 1: kynureninase (EC 3.7.1.3). Genes: kynU (E5J99_11725, A0A4Z0PKP2)
  3-hydroxy-L-kynurenine + H2O = 3-hydroxyanthranilate + L-alanine + H(+) [RHEA:25143]
  L-kynurenine + H2O = anthranilate + L-alanine + H(+) [RHEA:16813]
